# Aqcoe2G147900 targets (part 1 of 3)

Organism: Aquilegia coerulea
Source: PlantRegMap
Method: promoter scan with the factor's binding motif, no further support

Genes with the motif in their promoter (6436):
Aqcoe0008s0007 Aqcoe0008s0014 Aqcoe0008s0015 Aqcoe0008s0018 Aqcoe0009s0011 Aqcoe0009s0012 Aqcoe0009s0015 Aqcoe0009s0024 Aqcoe0011s0003 Aqcoe0014s0002 Aqcoe0014s0008 Aqcoe0015s0007 Aqcoe0015s0008 Aqcoe0016s0003 Aqcoe0016s0006 Aqcoe0016s0007 Aqcoe0016s0010 Aqcoe0016s0011 Aqcoe0017s0002 Aqcoe0017s0004 Aqcoe0017s0008 Aqcoe0017s0009 Aqcoe0018s0003 Aqcoe0018s0009 Aqcoe0018s0011
Aqcoe0020s0004 Aqcoe0021s0001 Aqcoe0024s0003 Aqcoe0024s0004 Aqcoe0025s0001 Aqcoe0026s0001 Aqcoe0033s0001 Aqcoe0033s0002 Aqcoe0033s0005 Aqcoe0035s0002 Aqcoe0038s0001 Aqcoe0038s0004 Aqcoe0047s0001 Aqcoe0051s0001 Aqcoe0053s0001 Aqcoe0055s0001 Aqcoe0069s0001 Aqcoe0071s0002 Aqcoe0084s0001 Aqcoe0084s0002 Aqcoe0086s0001 Aqcoe0090s0001 Aqcoe0091s0001 Aqcoe0095s0002 Aqcoe0109s0001
Aqcoe0115s0002 Aqcoe0115s0003 Aqcoe0118s0002 Aqcoe0127s0002 Aqcoe0131s0002 Aqcoe0131s0003 Aqcoe0139s0001 Aqcoe0143s0001 Aqcoe0143s0003 Aqcoe0153s0002 Aqcoe0158s0001 Aqcoe0247s0001 Aqcoe0278s0001 Aqcoe0278s0002 Aqcoe0300s0003 Aqcoe0313s0001 Aqcoe0352s0001 Aqcoe0392s0001 Aqcoe0403s0001 Aqcoe0434s0001 Aqcoe0446s0001 Aqcoe0492s0002 Aqcoe0493s0001 Aqcoe0526s0002 Aqcoe0536s0001
Aqcoe0555s0002 Aqcoe0567s0001 Aqcoe0603s0001 Aqcoe0603s0003 Aqcoe0705s0001 Aqcoe0790s0001 Aqcoe0908s0001 Aqcoe0919s0001 Aqcoe0978s0001 Aqcoe1004s0001 Aqcoe1180s0001 Aqcoe1188s0001 Aqcoe1305s0002 Aqcoe1602s0002 Aqcoe1729s0002 Aqcoe1943s0001 Aqcoe1G000100 Aqcoe1G000500 Aqcoe1G000700 Aqcoe1G000900 Aqcoe1G001600 Aqcoe1G001700 Aqcoe1G001800 Aqcoe1G002200 Aqcoe1G002300
Aqcoe1G002400 Aqcoe1G002900 Aqcoe1G003400 Aqcoe1G003700 Aqcoe1G003800 Aqcoe1G004600 Aqcoe1G004800 Aqcoe1G005000 Aqcoe1G005500 Aqcoe1G005600 Aqcoe1G005700 Aqcoe1G005900 Aqcoe1G006100 Aqcoe1G006300 Aqcoe1G007900 Aqcoe1G008000 Aqcoe1G008100 Aqcoe1G008200 Aqcoe1G008300 Aqcoe1G008400 Aqcoe1G009700 Aqcoe1G010200 Aqcoe1G010300 Aqcoe1G010600 Aqcoe1G010900
Aqcoe1G011200 Aqcoe1G013000 Aqcoe1G013600 Aqcoe1G014600 Aqcoe1G014800 Aqcoe1G015200 Aqcoe1G015500 Aqcoe1G015600 Aqcoe1G016100 Aqcoe1G017000 Aqcoe1G017500 Aqcoe1G017600 Aqcoe1G017700 Aqcoe1G017800 Aqcoe1G018300 Aqcoe1G018800 Aqcoe1G018900 Aqcoe1G019500 Aqcoe1G020000 Aqcoe1G020500 Aqcoe1G020800 Aqcoe1G021500 Aqcoe1G021600 Aqcoe1G021800 Aqcoe1G021900
Aqcoe1G022300 Aqcoe1G022700 Aqcoe1G023500 Aqcoe1G023900 Aqcoe1G024100 Aqcoe1G024800 Aqcoe1G026000 Aqcoe1G027200 Aqcoe1G028100 Aqcoe1G028200 Aqcoe1G028800 Aqcoe1G029100 Aqcoe1G029700 Aqcoe1G030500 Aqcoe1G031400 Aqcoe1G031600 Aqcoe1G031800 Aqcoe1G032000 Aqcoe1G032200 Aqcoe1G032700 Aqcoe1G033300 Aqcoe1G033700 Aqcoe1G034700 Aqcoe1G035000 Aqcoe1G035400
Aqcoe1G036400 Aqcoe1G036500 Aqcoe1G036600 Aqcoe1G037100 Aqcoe1G038100 Aqcoe1G038700 Aqcoe1G039000 Aqcoe1G039900 Aqcoe1G040700 Aqcoe1G040800 Aqcoe1G041000 Aqcoe1G041100 Aqcoe1G041200 Aqcoe1G041900 Aqcoe1G042000 Aqcoe1G042300 Aqcoe1G042500 Aqcoe1G042700 Aqcoe1G043200 Aqcoe1G043500 Aqcoe1G043600 Aqcoe1G044500 Aqcoe1G044600 Aqcoe1G044700 Aqcoe1G045500
Aqcoe1G046900 Aqcoe1G047000 Aqcoe1G047400 Aqcoe1G048200 Aqcoe1G048700 Aqcoe1G048800 Aqcoe1G048900 Aqcoe1G049000 Aqcoe1G049400 Aqcoe1G049500 Aqcoe1G049900 Aqcoe1G050300 Aqcoe1G050500 Aqcoe1G051100 Aqcoe1G051300 Aqcoe1G051600 Aqcoe1G051700 Aqcoe1G052500 Aqcoe1G052700 Aqcoe1G052900 Aqcoe1G055500 Aqcoe1G055600 Aqcoe1G056000 Aqcoe1G056200 Aqcoe1G056400
Aqcoe1G058400 Aqcoe1G058600 Aqcoe1G058800 Aqcoe1G059300 Aqcoe1G059900 Aqcoe1G060000 Aqcoe1G061700 Aqcoe1G062100 Aqcoe1G062400 Aqcoe1G062600 Aqcoe1G063200 Aqcoe1G063300 Aqcoe1G063400 Aqcoe1G064100 Aqcoe1G066300 Aqcoe1G067000 Aqcoe1G068000 Aqcoe1G068500 Aqcoe1G068600 Aqcoe1G070100 Aqcoe1G070200 Aqcoe1G070400 Aqcoe1G070700 Aqcoe1G071000 Aqcoe1G071200
Aqcoe1G071300 Aqcoe1G071900 Aqcoe1G072000 Aqcoe1G072100 Aqcoe1G072200 Aqcoe1G072900 Aqcoe1G073000 Aqcoe1G073100 Aqcoe1G073400 Aqcoe1G073500 Aqcoe1G073900 Aqcoe1G074200 Aqcoe1G074300 Aqcoe1G074400 Aqcoe1G074500 Aqcoe1G074600 Aqcoe1G075700 Aqcoe1G075800 Aqcoe1G076000 Aqcoe1G076100 Aqcoe1G076200 Aqcoe1G076300 Aqcoe1G076900 Aqcoe1G077400 Aqcoe1G078000
Aqcoe1G078600 Aqcoe1G078700 Aqcoe1G078800 Aqcoe1G078900 Aqcoe1G079000 Aqcoe1G079300 Aqcoe1G079400 Aqcoe1G079500 Aqcoe1G079800 Aqcoe1G080500 Aqcoe1G081000 Aqcoe1G081200 Aqcoe1G081400 Aqcoe1G082100 Aqcoe1G082800 Aqcoe1G083000 Aqcoe1G083200 Aqcoe1G083600 Aqcoe1G084300 Aqcoe1G084400 Aqcoe1G084500 Aqcoe1G086300 Aqcoe1G087400 Aqcoe1G087800 Aqcoe1G087900
Aqcoe1G088000 Aqcoe1G088100 Aqcoe1G088600 Aqcoe1G089000 Aqcoe1G089200 Aqcoe1G089600 Aqcoe1G089800 Aqcoe1G090100 Aqcoe1G090400 Aqcoe1G090500 Aqcoe1G091100 Aqcoe1G091200 Aqcoe1G091300 Aqcoe1G091800 Aqcoe1G092100 Aqcoe1G092400 Aqcoe1G092500 Aqcoe1G092800 Aqcoe1G093300 Aqcoe1G093400 Aqcoe1G093500 Aqcoe1G093900 Aqcoe1G094300 Aqcoe1G094800 Aqcoe1G095000
Aqcoe1G095200 Aqcoe1G095700 Aqcoe1G095900 Aqcoe1G096500 Aqcoe1G096800 Aqcoe1G097000 Aqcoe1G098000 Aqcoe1G098200 Aqcoe1G098400 Aqcoe1G099000 Aqcoe1G100000 Aqcoe1G100500 Aqcoe1G100800 Aqcoe1G101000 Aqcoe1G101900 Aqcoe1G102800 Aqcoe1G102900 Aqcoe1G103300 Aqcoe1G103500 Aqcoe1G103600 Aqcoe1G104300 Aqcoe1G104600 Aqcoe1G104900 Aqcoe1G105000 Aqcoe1G105600
Aqcoe1G106000 Aqcoe1G106100 Aqcoe1G106700 Aqcoe1G107600 Aqcoe1G107700 Aqcoe1G108200 Aqcoe1G108600 Aqcoe1G108800 Aqcoe1G108900 Aqcoe1G109300 Aqcoe1G109400 Aqcoe1G110400 Aqcoe1G110600 Aqcoe1G110700 Aqcoe1G110800 Aqcoe1G110900 Aqcoe1G111000 Aqcoe1G111100 Aqcoe1G111200 Aqcoe1G111600 Aqcoe1G112300 Aqcoe1G112800 Aqcoe1G113000 Aqcoe1G113100 Aqcoe1G113200
Aqcoe1G113700 Aqcoe1G114000 Aqcoe1G114200 Aqcoe1G114300 Aqcoe1G114800 Aqcoe1G115100 Aqcoe1G116000 Aqcoe1G117300 Aqcoe1G117800 Aqcoe1G118100 Aqcoe1G118200 Aqcoe1G119200 Aqcoe1G119300 Aqcoe1G119500 Aqcoe1G119600 Aqcoe1G119700 Aqcoe1G120200 Aqcoe1G121500 Aqcoe1G122400 Aqcoe1G122500 Aqcoe1G123300 Aqcoe1G123900 Aqcoe1G124300 Aqcoe1G125700 Aqcoe1G126700
Aqcoe1G126900 Aqcoe1G127000 Aqcoe1G128300 Aqcoe1G128900 Aqcoe1G130200 Aqcoe1G130700 Aqcoe1G131100 Aqcoe1G131500 Aqcoe1G132200 Aqcoe1G132500 Aqcoe1G132700 Aqcoe1G133000 Aqcoe1G133200 Aqcoe1G134100 Aqcoe1G134300 Aqcoe1G135100 Aqcoe1G135300 Aqcoe1G135500 Aqcoe1G135600 Aqcoe1G136800 Aqcoe1G137000 Aqcoe1G137500 Aqcoe1G137600 Aqcoe1G137900 Aqcoe1G138000
Aqcoe1G138500 Aqcoe1G138600 Aqcoe1G138800 Aqcoe1G139600 Aqcoe1G139900 Aqcoe1G140100 Aqcoe1G140400 Aqcoe1G140800 Aqcoe1G142100 Aqcoe1G142600 Aqcoe1G143300 Aqcoe1G143700 Aqcoe1G144000 Aqcoe1G144100 Aqcoe1G144900 Aqcoe1G145600 Aqcoe1G145700 Aqcoe1G145900 Aqcoe1G146000 Aqcoe1G147100 Aqcoe1G147300 Aqcoe1G147400 Aqcoe1G147500 Aqcoe1G147800 Aqcoe1G148200
Aqcoe1G148300 Aqcoe1G149300 Aqcoe1G149800 Aqcoe1G150100 Aqcoe1G150600 Aqcoe1G151300 Aqcoe1G153000 Aqcoe1G153300 Aqcoe1G153400 Aqcoe1G153700 Aqcoe1G154100 Aqcoe1G155100 Aqcoe1G155900 Aqcoe1G156000 Aqcoe1G156500 Aqcoe1G156600 Aqcoe1G157400 Aqcoe1G158800 Aqcoe1G160800 Aqcoe1G160900 Aqcoe1G161600 Aqcoe1G162700 Aqcoe1G162800 Aqcoe1G162900 Aqcoe1G163000
Aqcoe1G163100 Aqcoe1G163500 Aqcoe1G163600 Aqcoe1G163700 Aqcoe1G163900 Aqcoe1G164000 Aqcoe1G164400 Aqcoe1G164900 Aqcoe1G165400 Aqcoe1G165700 Aqcoe1G165800 Aqcoe1G166100 Aqcoe1G166900 Aqcoe1G167600 Aqcoe1G167700 Aqcoe1G168100 Aqcoe1G168200 Aqcoe1G168500 Aqcoe1G168800 Aqcoe1G169200 Aqcoe1G169400 Aqcoe1G169700 Aqcoe1G169900 Aqcoe1G170200 Aqcoe1G170300
Aqcoe1G170400 Aqcoe1G170600 Aqcoe1G171100 Aqcoe1G171400 Aqcoe1G171500 Aqcoe1G172000 Aqcoe1G172100 Aqcoe1G172400 Aqcoe1G172600 Aqcoe1G172700 Aqcoe1G172900 Aqcoe1G173100 Aqcoe1G173200 Aqcoe1G173300 Aqcoe1G173800 Aqcoe1G174000 Aqcoe1G174600 Aqcoe1G175000 Aqcoe1G175800 Aqcoe1G175900 Aqcoe1G176100 Aqcoe1G176300 Aqcoe1G176900 Aqcoe1G177100 Aqcoe1G177200
Aqcoe1G179400 Aqcoe1G179900 Aqcoe1G180000 Aqcoe1G180100 Aqcoe1G181000 Aqcoe1G181600 Aqcoe1G181800 Aqcoe1G181900 Aqcoe1G182100 Aqcoe1G182200 Aqcoe1G182300 Aqcoe1G183200 Aqcoe1G184500 Aqcoe1G184900 Aqcoe1G185600 Aqcoe1G186000 Aqcoe1G186900 Aqcoe1G187200 Aqcoe1G187300 Aqcoe1G187600 Aqcoe1G187700 Aqcoe1G187800 Aqcoe1G187900 Aqcoe1G188300 Aqcoe1G189300
Aqcoe1G189500 Aqcoe1G189900 Aqcoe1G191200 Aqcoe1G192000 Aqcoe1G192500 Aqcoe1G192600 Aqcoe1G194100 Aqcoe1G194500 Aqcoe1G195000 Aqcoe1G195400 Aqcoe1G195700 Aqcoe1G196000 Aqcoe1G196800 Aqcoe1G196900 Aqcoe1G197400 Aqcoe1G197500 Aqcoe1G197700 Aqcoe1G197800 Aqcoe1G198000 Aqcoe1G198500 Aqcoe1G198900 Aqcoe1G199100 Aqcoe1G200400 Aqcoe1G201800 Aqcoe1G202200
Aqcoe1G202700 Aqcoe1G205500 Aqcoe1G206000 Aqcoe1G206500 Aqcoe1G207100 Aqcoe1G207400 Aqcoe1G208100 Aqcoe1G208800 Aqcoe1G208900 Aqcoe1G209000 Aqcoe1G209200 Aqcoe1G211500 Aqcoe1G212400 Aqcoe1G212700 Aqcoe1G214400 Aqcoe1G215000 Aqcoe1G215400 Aqcoe1G215500 Aqcoe1G216000 Aqcoe1G216400 Aqcoe1G216800 Aqcoe1G217200 Aqcoe1G217300 Aqcoe1G217400 Aqcoe1G217500
Aqcoe1G218700 Aqcoe1G219100 Aqcoe1G219300 Aqcoe1G219900 Aqcoe1G220000 Aqcoe1G220500 Aqcoe1G220600 Aqcoe1G222300 Aqcoe1G222700 Aqcoe1G223000 Aqcoe1G223100 Aqcoe1G223300 Aqcoe1G223600 Aqcoe1G223800 Aqcoe1G223900 Aqcoe1G224000 Aqcoe1G224100 Aqcoe1G224700 Aqcoe1G224900 Aqcoe1G225200 Aqcoe1G225400 Aqcoe1G225500 Aqcoe1G225600 Aqcoe1G225800 Aqcoe1G226300
Aqcoe1G226800 Aqcoe1G227500 Aqcoe1G227800 Aqcoe1G228200 Aqcoe1G229000 Aqcoe1G229100 Aqcoe1G229300 Aqcoe1G229500 Aqcoe1G229700 Aqcoe1G230100 Aqcoe1G230200 Aqcoe1G230500 Aqcoe1G230600 Aqcoe1G231300 Aqcoe1G231400 Aqcoe1G232800 Aqcoe1G232900 Aqcoe1G234100 Aqcoe1G234300 Aqcoe1G234600 Aqcoe1G234700 Aqcoe1G234800 Aqcoe1G235700 Aqcoe1G235800 Aqcoe1G236200
Aqcoe1G236700 Aqcoe1G236800 Aqcoe1G236900 Aqcoe1G237000 Aqcoe1G238200 Aqcoe1G238800 Aqcoe1G239200 Aqcoe1G239400 Aqcoe1G239900 Aqcoe1G240000 Aqcoe1G240900 Aqcoe1G242900 Aqcoe1G244300 Aqcoe1G244400 Aqcoe1G244600 Aqcoe1G245100 Aqcoe1G245400 Aqcoe1G245700 Aqcoe1G245800 Aqcoe1G246000 Aqcoe1G246100 Aqcoe1G246200 Aqcoe1G246400 Aqcoe1G246800 Aqcoe1G247000
Aqcoe1G248200 Aqcoe1G248300 Aqcoe1G249300 Aqcoe1G249600 Aqcoe1G251800 Aqcoe1G252500 Aqcoe1G252600 Aqcoe1G252800 Aqcoe1G254400 Aqcoe1G254800 Aqcoe1G255600 Aqcoe1G256500 Aqcoe1G257200 Aqcoe1G257700 Aqcoe1G257800 Aqcoe1G258100 Aqcoe1G258500 Aqcoe1G259800 Aqcoe1G260800 Aqcoe1G260900 Aqcoe1G261500 Aqcoe1G261700 Aqcoe1G261800 Aqcoe1G261900 Aqcoe1G262000
Aqcoe1G262200 Aqcoe1G262500 Aqcoe1G262900 Aqcoe1G263000 Aqcoe1G263100 Aqcoe1G264200 Aqcoe1G264300 Aqcoe1G264800 Aqcoe1G265600 Aqcoe1G265700 Aqcoe1G267900 Aqcoe1G268800 Aqcoe1G269800 Aqcoe1G269900 Aqcoe1G271000 Aqcoe1G271800 Aqcoe1G272600 Aqcoe1G272700 Aqcoe1G273400 Aqcoe1G273900 Aqcoe1G274200 Aqcoe1G274300 Aqcoe1G274400 Aqcoe1G274500 Aqcoe1G275500
Aqcoe1G275800 Aqcoe1G276000 Aqcoe1G276900 Aqcoe1G277100 Aqcoe1G278400 Aqcoe1G278700 Aqcoe1G278900 Aqcoe1G279000 Aqcoe1G279200 Aqcoe1G280900 Aqcoe1G281300 Aqcoe1G281400 Aqcoe1G281800 Aqcoe1G282000 Aqcoe1G282500 Aqcoe1G282600 Aqcoe1G283000 Aqcoe1G283100 Aqcoe1G283300 Aqcoe1G283800 Aqcoe1G284000 Aqcoe1G284200 Aqcoe1G284300 Aqcoe1G284400 Aqcoe1G284500
Aqcoe1G285000 Aqcoe1G286200 Aqcoe1G286700 Aqcoe1G287000 Aqcoe1G287200 Aqcoe1G287300 Aqcoe1G287400 Aqcoe1G288300 Aqcoe1G288900 Aqcoe1G289200 Aqcoe1G290900 Aqcoe1G291000 Aqcoe1G291500 Aqcoe1G292500 Aqcoe1G292900 Aqcoe1G293100 Aqcoe1G293300 Aqcoe1G293700 Aqcoe1G294100 Aqcoe1G294300 Aqcoe1G294700 Aqcoe1G295000 Aqcoe1G296300 Aqcoe1G296400 Aqcoe1G296500
Aqcoe1G296700 Aqcoe1G297100 Aqcoe1G297200 Aqcoe1G297400 Aqcoe1G297600 Aqcoe1G298300 Aqcoe1G298700 Aqcoe1G299000 Aqcoe1G299200 Aqcoe1G299500 Aqcoe1G300100 Aqcoe1G300900 Aqcoe1G301800 Aqcoe1G301900 Aqcoe1G302300 Aqcoe1G303100 Aqcoe1G303400 Aqcoe1G304400 Aqcoe1G305500 Aqcoe1G305900 Aqcoe1G306100 Aqcoe1G306500 Aqcoe1G307300 Aqcoe1G307500 Aqcoe1G307700
Aqcoe1G307800 Aqcoe1G308000 Aqcoe1G308400 Aqcoe1G308600 Aqcoe1G308800 Aqcoe1G309400 Aqcoe1G309700 Aqcoe1G310000 Aqcoe1G310100 Aqcoe1G310200 Aqcoe1G310300 Aqcoe1G310500 Aqcoe1G310800 Aqcoe1G313000 Aqcoe1G313200 Aqcoe1G313800 Aqcoe1G314500 Aqcoe1G315300 Aqcoe1G315500 Aqcoe1G315900 Aqcoe1G316300 Aqcoe1G317200 Aqcoe1G317300 Aqcoe1G318100 Aqcoe1G318400
Aqcoe1G318800 Aqcoe1G319900 Aqcoe1G320000 Aqcoe1G320500 Aqcoe1G320600 Aqcoe1G320700 Aqcoe1G321000 Aqcoe1G321100 Aqcoe1G321200 Aqcoe1G321600 Aqcoe1G322800 Aqcoe1G323400 Aqcoe1G323600 Aqcoe1G323800 Aqcoe1G324000 Aqcoe1G324300 Aqcoe1G324400 Aqcoe1G325100 Aqcoe1G325200 Aqcoe1G325600 Aqcoe1G325800 Aqcoe1G326000 Aqcoe1G326100 Aqcoe1G326200 Aqcoe1G326300
Aqcoe1G326800 Aqcoe1G327100 Aqcoe1G328500 Aqcoe1G328600 Aqcoe1G329100 Aqcoe1G330000 Aqcoe1G330300 Aqcoe1G330800 Aqcoe1G331200 Aqcoe1G331700 Aqcoe1G331900 Aqcoe1G332100 Aqcoe1G332400 Aqcoe1G333000 Aqcoe1G333200 Aqcoe1G333500 Aqcoe1G335500 Aqcoe1G335600 Aqcoe1G336000 Aqcoe1G336900 Aqcoe1G337000 Aqcoe1G337100 Aqcoe1G337200 Aqcoe1G337500 Aqcoe1G337900
Aqcoe1G339800 Aqcoe1G340300 Aqcoe1G340800 Aqcoe1G341400 Aqcoe1G341500 Aqcoe1G341700 Aqcoe1G342100 Aqcoe1G342200 Aqcoe1G342400 Aqcoe1G342800 Aqcoe1G342900 Aqcoe1G343500 Aqcoe1G343700 Aqcoe1G343800 Aqcoe1G344800 Aqcoe1G344900 Aqcoe1G345000 Aqcoe1G345200 Aqcoe1G345400 Aqcoe1G345700 Aqcoe1G345900 Aqcoe1G346500 Aqcoe1G347200 Aqcoe1G349000 Aqcoe1G349600
Aqcoe1G349700 Aqcoe1G350500 Aqcoe1G351000 Aqcoe1G351600 Aqcoe1G352000 Aqcoe1G352100 Aqcoe1G352200 Aqcoe1G352600 Aqcoe1G352700 Aqcoe1G352900 Aqcoe1G353100 Aqcoe1G353500 Aqcoe1G353700 Aqcoe1G353900 Aqcoe1G354100 Aqcoe1G354200 Aqcoe1G355600 Aqcoe1G356600 Aqcoe1G357000 Aqcoe1G357100 Aqcoe1G357800 Aqcoe1G358600 Aqcoe1G358700 Aqcoe1G358900 Aqcoe1G360200
Aqcoe1G360400 Aqcoe1G360500 Aqcoe1G360700 Aqcoe1G360800 Aqcoe1G360900 Aqcoe1G361400 Aqcoe1G362900 Aqcoe1G363000 Aqcoe1G364600 Aqcoe1G364900 Aqcoe1G365600 Aqcoe1G365900 Aqcoe1G366700 Aqcoe1G366900 Aqcoe1G367700 Aqcoe1G368400 Aqcoe1G369000 Aqcoe1G369200 Aqcoe1G370400 Aqcoe1G370500 Aqcoe1G370600 Aqcoe1G371600 Aqcoe1G373000 Aqcoe1G373300 Aqcoe1G373500
Aqcoe1G373700 Aqcoe1G374200 Aqcoe1G374400 Aqcoe1G374800 Aqcoe1G375100 Aqcoe1G375200 Aqcoe1G375500 Aqcoe1G376300 Aqcoe1G376400 Aqcoe1G376500 Aqcoe1G376700 Aqcoe1G376800 Aqcoe1G376900 Aqcoe1G377300 Aqcoe1G377400 Aqcoe1G377600 Aqcoe1G378200 Aqcoe1G378900 Aqcoe1G379200 Aqcoe1G379300 Aqcoe1G379400 Aqcoe1G379900 Aqcoe1G380200 Aqcoe1G381000 Aqcoe1G381200
Aqcoe1G381300 Aqcoe1G381400 Aqcoe1G381500 Aqcoe1G381600 Aqcoe1G381900 Aqcoe1G382100 Aqcoe1G382500 Aqcoe1G382800 Aqcoe1G383000 Aqcoe1G383100 Aqcoe1G383200 Aqcoe1G383500 Aqcoe1G383600 Aqcoe1G384200 Aqcoe1G384400 Aqcoe1G385100 Aqcoe1G385200 Aqcoe1G385300 Aqcoe1G385500 Aqcoe1G385600 Aqcoe1G385700 Aqcoe1G386400 Aqcoe1G387200 Aqcoe1G388000 Aqcoe1G388300
Aqcoe1G388900 Aqcoe1G389700 Aqcoe1G390000 Aqcoe1G390100 Aqcoe1G390700 Aqcoe1G390800 Aqcoe1G390900 Aqcoe1G391400 Aqcoe1G391600 Aqcoe1G392000 Aqcoe1G393300 Aqcoe1G393800 Aqcoe1G394000 Aqcoe1G394500 Aqcoe1G394600 Aqcoe1G397000 Aqcoe1G397900 Aqcoe1G398800 Aqcoe1G399000 Aqcoe1G399100 Aqcoe1G399200 Aqcoe1G399500 Aqcoe1G400700 Aqcoe1G401100 Aqcoe1G401400
Aqcoe1G401500 Aqcoe1G401900 Aqcoe1G403500 Aqcoe1G403700 Aqcoe1G404400 Aqcoe1G404800 Aqcoe1G404900 Aqcoe1G405400 Aqcoe1G406300 Aqcoe1G406700 Aqcoe1G406800 Aqcoe1G406900 Aqcoe1G407800 Aqcoe1G408300 Aqcoe1G409100 Aqcoe1G409200 Aqcoe1G409400 Aqcoe1G410500 Aqcoe1G410900 Aqcoe1G411000 Aqcoe1G412100 Aqcoe1G412700 Aqcoe1G413200 Aqcoe1G413300 Aqcoe1G414600
Aqcoe1G414800 Aqcoe1G415100 Aqcoe1G415500 Aqcoe1G416000 Aqcoe1G416100 Aqcoe1G416400 Aqcoe1G417600 Aqcoe1G419500 Aqcoe1G419700 Aqcoe1G420200 Aqcoe1G420300 Aqcoe1G421000 Aqcoe1G421200 Aqcoe1G421700 Aqcoe1G421900 Aqcoe1G422000 Aqcoe1G422100 Aqcoe1G422900 Aqcoe1G423600 Aqcoe1G424000 Aqcoe1G424700 Aqcoe1G425100 Aqcoe1G425300 Aqcoe1G426000 Aqcoe1G426100
Aqcoe1G426400 Aqcoe1G427700 Aqcoe1G428000 Aqcoe1G428100 Aqcoe1G428700 Aqcoe1G430200 Aqcoe1G431200 Aqcoe1G431300 Aqcoe1G431600 Aqcoe1G431700 Aqcoe1G432100 Aqcoe1G432300 Aqcoe1G432400 Aqcoe1G432500 Aqcoe1G432700 Aqcoe1G432900 Aqcoe1G433300 Aqcoe1G433800 Aqcoe1G433900 Aqcoe1G434600 Aqcoe1G435700 Aqcoe1G436600 Aqcoe1G436900 Aqcoe1G438500 Aqcoe1G438800
Aqcoe1G438900 Aqcoe1G439200 Aqcoe1G439400 Aqcoe1G439800 Aqcoe1G440300 Aqcoe1G442000 Aqcoe1G442100 Aqcoe1G442200 Aqcoe1G442300 Aqcoe1G442700 Aqcoe1G443700 Aqcoe1G443800 Aqcoe1G444100 Aqcoe1G444400 Aqcoe1G444900 Aqcoe1G445200 Aqcoe1G445300 Aqcoe1G445500 Aqcoe1G446000 Aqcoe1G446100 Aqcoe1G447900 Aqcoe1G448300 Aqcoe1G448800 Aqcoe1G450700 Aqcoe1G451400
Aqcoe1G451700 Aqcoe1G452500 Aqcoe1G452700 Aqcoe1G452800 Aqcoe1G454100 Aqcoe1G455000 Aqcoe1G455100 Aqcoe1G455200 Aqcoe1G455600 Aqcoe1G456200 Aqcoe1G456700 Aqcoe1G457300 Aqcoe1G457600 Aqcoe1G457900 Aqcoe1G458600 Aqcoe1G460300 Aqcoe1G461500 Aqcoe1G462000 Aqcoe1G462200 Aqcoe1G462300 Aqcoe1G464600 Aqcoe1G464700 Aqcoe1G465600 Aqcoe1G465700 Aqcoe1G465900
Aqcoe1G466300 Aqcoe1G466400 Aqcoe1G466500 Aqcoe1G467000 Aqcoe1G467100 Aqcoe1G468200 Aqcoe1G468300 Aqcoe1G468400 Aqcoe1G468700 Aqcoe1G468800 Aqcoe1G469200 Aqcoe1G469400 Aqcoe1G470000 Aqcoe1G470100 Aqcoe1G470200 Aqcoe1G470700 Aqcoe1G470900 Aqcoe1G471200 Aqcoe1G471400 Aqcoe1G471500 Aqcoe1G471700 Aqcoe1G471800 Aqcoe1G472800 Aqcoe1G473100 Aqcoe1G473200
Aqcoe1G473400 Aqcoe1G475200 Aqcoe1G476100 Aqcoe1G477300 Aqcoe1G477900 Aqcoe1G478800 Aqcoe1G480000 Aqcoe1G480200 Aqcoe1G481300 Aqcoe1G482200 Aqcoe1G482300 Aqcoe1G482400 Aqcoe1G484000 Aqcoe1G484200 Aqcoe1G484400 Aqcoe1G484800 Aqcoe1G487000 Aqcoe1G487500 Aqcoe1G487700 Aqcoe1G488800 Aqcoe1G489100 Aqcoe1G490000 Aqcoe1G490200 Aqcoe1G490300 Aqcoe1G490700
Aqcoe1G490900 Aqcoe1G491000 Aqcoe1G491200 Aqcoe1G491600 Aqcoe1G491900 Aqcoe1G492400 Aqcoe1G492500 Aqcoe1G493400 Aqcoe1G493500 Aqcoe1G493700 Aqcoe1G494000 Aqcoe1G494200 Aqcoe1G494300 Aqcoe1G494900 Aqcoe1G495000 Aqcoe1G495500 Aqcoe1G495600 Aqcoe1G497000 Aqcoe1G499000 Aqcoe1G499100 Aqcoe1G499600 Aqcoe1G500800 Aqcoe1G501300 Aqcoe1G502200 Aqcoe1G502700
Aqcoe1G502800 Aqcoe1G503100 Aqcoe1G503300 Aqcoe1G503900 Aqcoe2G000500 Aqcoe2G001100 Aqcoe2G001200 Aqcoe2G001300 Aqcoe2G001400 Aqcoe2G001700 Aqcoe2G001800 Aqcoe2G002000 Aqcoe2G002100 Aqcoe2G003100 Aqcoe2G003200 Aqcoe2G003400 Aqcoe2G003500 Aqcoe2G004200 Aqcoe2G004300 Aqcoe2G004600 Aqcoe2G005400 Aqcoe2G006000 Aqcoe2G006300 Aqcoe2G007100 Aqcoe2G007200
Aqcoe2G007500 Aqcoe2G007700 Aqcoe2G008200 Aqcoe2G008400 Aqcoe2G008700 Aqcoe2G009000 Aqcoe2G009500 Aqcoe2G010000 Aqcoe2G010200 Aqcoe2G012000 Aqcoe2G012300 Aqcoe2G012600 Aqcoe2G013400 Aqcoe2G014100 Aqcoe2G015200 Aqcoe2G015400 Aqcoe2G016100 Aqcoe2G016300 Aqcoe2G016600 Aqcoe2G017000 Aqcoe2G017200 Aqcoe2G017400 Aqcoe2G017800 Aqcoe2G017900 Aqcoe2G019600
Aqcoe2G019900 Aqcoe2G020000 Aqcoe2G020500 Aqcoe2G021600 Aqcoe2G021700 Aqcoe2G021800 Aqcoe2G022300 Aqcoe2G022600 Aqcoe2G023000 Aqcoe2G023100 Aqcoe2G024300 Aqcoe2G024600 Aqcoe2G025100 Aqcoe2G025600 Aqcoe2G026600 Aqcoe2G026900 Aqcoe2G028200 Aqcoe2G028600 Aqcoe2G028900 Aqcoe2G031000 Aqcoe2G031900 Aqcoe2G033100 Aqcoe2G033200 Aqcoe2G033500 Aqcoe2G033700
Aqcoe2G033800 Aqcoe2G033900 Aqcoe2G034100 Aqcoe2G034900 Aqcoe2G035000 Aqcoe2G036300 Aqcoe2G036400 Aqcoe2G036600 Aqcoe2G036900 Aqcoe2G037000 Aqcoe2G037100 Aqcoe2G037200 Aqcoe2G037400 Aqcoe2G037800 Aqcoe2G038200 Aqcoe2G038300 Aqcoe2G038900 Aqcoe2G040000 Aqcoe2G040800 Aqcoe2G040900 Aqcoe2G041400 Aqcoe2G041700 Aqcoe2G041800 Aqcoe2G042100 Aqcoe2G042200
Aqcoe2G042700 Aqcoe2G042800 Aqcoe2G043200 Aqcoe2G043300 Aqcoe2G043400 Aqcoe2G044100 Aqcoe2G044800 Aqcoe2G044900 Aqcoe2G045100 Aqcoe2G045400 Aqcoe2G046400 Aqcoe2G047100 Aqcoe2G047300 Aqcoe2G047400 Aqcoe2G047500 Aqcoe2G047700 Aqcoe2G048100 Aqcoe2G049000 Aqcoe2G049200 Aqcoe2G049600 Aqcoe2G049900 Aqcoe2G050000 Aqcoe2G051200 Aqcoe2G052500 Aqcoe2G053000
Aqcoe2G053300 Aqcoe2G053900 Aqcoe2G054100 Aqcoe2G054200 Aqcoe2G054300 Aqcoe2G054500 Aqcoe2G054800 Aqcoe2G056000 Aqcoe2G056900 Aqcoe2G057200 Aqcoe2G057400 Aqcoe2G057800 Aqcoe2G058000 Aqcoe2G058600 Aqcoe2G059700 Aqcoe2G059900 Aqcoe2G060200 Aqcoe2G060500 Aqcoe2G060600 Aqcoe2G061400 Aqcoe2G061800 Aqcoe2G062500 Aqcoe2G063300 Aqcoe2G063400 Aqcoe2G064200
Aqcoe2G064500 Aqcoe2G065400 Aqcoe2G065600 Aqcoe2G066000 Aqcoe2G066500 Aqcoe2G066700 Aqcoe2G067300 Aqcoe2G067400 Aqcoe2G067900 Aqcoe2G068000 Aqcoe2G068200 Aqcoe2G068500 Aqcoe2G069500 Aqcoe2G069600 Aqcoe2G071100 Aqcoe2G071200 Aqcoe2G071400 Aqcoe2G071800 Aqcoe2G072100 Aqcoe2G072400 Aqcoe2G072900 Aqcoe2G073300 Aqcoe2G073500 Aqcoe2G073900 Aqcoe2G074000
Aqcoe2G074200 Aqcoe2G074300 Aqcoe2G074400 Aqcoe2G074700 Aqcoe2G074800 Aqcoe2G076100 Aqcoe2G076200 Aqcoe2G076500 Aqcoe2G077500 Aqcoe2G077900 Aqcoe2G078000 Aqcoe2G078400 Aqcoe2G078700 Aqcoe2G078900 Aqcoe2G079100 Aqcoe2G080900 Aqcoe2G081600 Aqcoe2G082500 Aqcoe2G083100 Aqcoe2G083600 Aqcoe2G083700 Aqcoe2G084300 Aqcoe2G084700 Aqcoe2G085100 Aqcoe2G085200
Aqcoe2G085300 Aqcoe2G086300 Aqcoe2G086400 Aqcoe2G086600 Aqcoe2G087000 Aqcoe2G087600 Aqcoe2G088700 Aqcoe2G088800 Aqcoe2G089700 Aqcoe2G089800 Aqcoe2G090000 Aqcoe2G090100 Aqcoe2G090400 Aqcoe2G091600 Aqcoe2G091700 Aqcoe2G092900 Aqcoe2G093200 Aqcoe2G093300 Aqcoe2G093700 Aqcoe2G094400 Aqcoe2G095300 Aqcoe2G095400 Aqcoe2G097900 Aqcoe2G098800 Aqcoe2G098900
Aqcoe2G099600 Aqcoe2G099800 Aqcoe2G102200 Aqcoe2G102800 Aqcoe2G102900 Aqcoe2G103300 Aqcoe2G103600 Aqcoe2G104100 Aqcoe2G104300 Aqcoe2G104700 Aqcoe2G104800 Aqcoe2G105300 Aqcoe2G105700 Aqcoe2G106800 Aqcoe2G106900 Aqcoe2G107100 Aqcoe2G108300 Aqcoe2G108900 Aqcoe2G109000 Aqcoe2G110400 Aqcoe2G110500 Aqcoe2G110700 Aqcoe2G111400 Aqcoe2G112300 Aqcoe2G112400
Aqcoe2G113400 Aqcoe2G113800 Aqcoe2G113900 Aqcoe2G114000 Aqcoe2G114100 Aqcoe2G114200 Aqcoe2G115300 Aqcoe2G115900 Aqcoe2G116300 Aqcoe2G116600 Aqcoe2G117300 Aqcoe2G118300 Aqcoe2G118400 Aqcoe2G118500 Aqcoe2G118700 Aqcoe2G119300 Aqcoe2G119600 Aqcoe2G120200 Aqcoe2G122300 Aqcoe2G123300 Aqcoe2G123700 Aqcoe2G123900 Aqcoe2G124500 Aqcoe2G124600 Aqcoe2G125500
Aqcoe2G126800 Aqcoe2G128300 Aqcoe2G128500 Aqcoe2G129000 Aqcoe2G129600 Aqcoe2G129800 Aqcoe2G129900 Aqcoe2G130200 Aqcoe2G130600 Aqcoe2G131100 Aqcoe2G131900 Aqcoe2G132000 Aqcoe2G132200 Aqcoe2G132900 Aqcoe2G134300 Aqcoe2G137000 Aqcoe2G137300 Aqcoe2G137400 Aqcoe2G137900 Aqcoe2G138100 Aqcoe2G138500 Aqcoe2G141100 Aqcoe2G142000 Aqcoe2G142100 Aqcoe2G142300
Aqcoe2G142600 Aqcoe2G142700 Aqcoe2G142800 Aqcoe2G143500 Aqcoe2G143800 Aqcoe2G144000 Aqcoe2G144400 Aqcoe2G144800 Aqcoe2G145200 Aqcoe2G145700 Aqcoe2G145800 Aqcoe2G146700 Aqcoe2G147000 Aqcoe2G147500 Aqcoe2G147800 Aqcoe2G147900 Aqcoe2G148100 Aqcoe2G148800 Aqcoe2G148900 Aqcoe2G150900 Aqcoe2G151000 Aqcoe2G152400 Aqcoe2G152800 Aqcoe2G153000 Aqcoe2G153100
Aqcoe2G153300 Aqcoe2G154300 Aqcoe2G154600 Aqcoe2G154700 Aqcoe2G155000 Aqcoe2G155400 Aqcoe2G156200 Aqcoe2G156300 Aqcoe2G157300 Aqcoe2G157400 Aqcoe2G158900 Aqcoe2G159000 Aqcoe2G159300 Aqcoe2G159600 Aqcoe2G159700 Aqcoe2G159800 Aqcoe2G160400 Aqcoe2G160500 Aqcoe2G161200 Aqcoe2G161500 Aqcoe2G161600 Aqcoe2G162200 Aqcoe2G162600 Aqcoe2G162700 Aqcoe2G162800
Aqcoe2G164700 Aqcoe2G166100 Aqcoe2G166200 Aqcoe2G166300 Aqcoe2G167100 Aqcoe2G167500 Aqcoe2G167800 Aqcoe2G168200 Aqcoe2G168600 Aqcoe2G168900 Aqcoe2G169100 Aqcoe2G170500 Aqcoe2G170900 Aqcoe2G171100 Aqcoe2G171600 Aqcoe2G172000 Aqcoe2G172400 Aqcoe2G172500 Aqcoe2G172900 Aqcoe2G173200 Aqcoe2G173700 Aqcoe2G174200 Aqcoe2G174600 Aqcoe2G174700 Aqcoe2G174900
Aqcoe2G175500 Aqcoe2G175800 Aqcoe2G176000 Aqcoe2G176200 Aqcoe2G176300 Aqcoe2G176500 Aqcoe2G176900 Aqcoe2G178100 Aqcoe2G178600 Aqcoe2G178800 Aqcoe2G179900 Aqcoe2G180200 Aqcoe2G180600 Aqcoe2G181300 Aqcoe2G181400 Aqcoe2G181500 Aqcoe2G181800 Aqcoe2G182300 Aqcoe2G183900 Aqcoe2G184300 Aqcoe2G184400 Aqcoe2G185100 Aqcoe2G186400 Aqcoe2G186500 Aqcoe2G186800
Aqcoe2G187000 Aqcoe2G188200 Aqcoe2G188500 Aqcoe2G189000 Aqcoe2G189200 Aqcoe2G189700 Aqcoe2G190900 Aqcoe2G193300 Aqcoe2G194500 Aqcoe2G194900 Aqcoe2G195300 Aqcoe2G196800 Aqcoe2G197200 Aqcoe2G197400 Aqcoe2G197500 Aqcoe2G197800 Aqcoe2G199200 Aqcoe2G199300 Aqcoe2G200300 Aqcoe2G200500 Aqcoe2G203100 Aqcoe2G203500 Aqcoe2G204200 Aqcoe2G204600 Aqcoe2G205000
Aqcoe2G205600 Aqcoe2G205700 Aqcoe2G206000 Aqcoe2G206100 Aqcoe2G206300 Aqcoe2G207200 Aqcoe2G207400 Aqcoe2G208100 Aqcoe2G208600 Aqcoe2G209300 Aqcoe2G209600 Aqcoe2G209800 Aqcoe2G210300 Aqcoe2G211200 Aqcoe2G211700 Aqcoe2G211800 Aqcoe2G212600 Aqcoe2G212900 Aqcoe2G213300 Aqcoe2G213400 Aqcoe2G213500 Aqcoe2G213700 Aqcoe2G213900 Aqcoe2G214000 Aqcoe2G214300
Aqcoe2G214500 Aqcoe2G215000 Aqcoe2G216900 Aqcoe2G218200 Aqcoe2G218700 Aqcoe2G219200 Aqcoe2G219700 Aqcoe2G219900 Aqcoe2G220600 Aqcoe2G220800 Aqcoe2G220900 Aqcoe2G221000 Aqcoe2G221800 Aqcoe2G222800 Aqcoe2G223300 Aqcoe2G223500 Aqcoe2G223700 Aqcoe2G224300 Aqcoe2G224700 Aqcoe2G225000 Aqcoe2G225300 Aqcoe2G226300 Aqcoe2G226700 Aqcoe2G228100 Aqcoe2G228700
Aqcoe2G229400 Aqcoe2G229800 Aqcoe2G229900 Aqcoe2G231300 Aqcoe2G231500 Aqcoe2G232000 Aqcoe2G232100 Aqcoe2G232300 Aqcoe2G232800 Aqcoe2G233000 Aqcoe2G234000 Aqcoe2G234900 Aqcoe2G235000 Aqcoe2G235600 Aqcoe2G235700 Aqcoe2G237400 Aqcoe2G237600 Aqcoe2G239500 Aqcoe2G239900 Aqcoe2G240000 Aqcoe2G240500 Aqcoe2G240700 Aqcoe2G241000 Aqcoe2G241400 Aqcoe2G242800
Aqcoe2G243400 Aqcoe2G244300 Aqcoe2G244500 Aqcoe2G244600 Aqcoe2G244700 Aqcoe2G244900 Aqcoe2G245700 Aqcoe2G245900 Aqcoe2G246300 Aqcoe2G246700 Aqcoe2G247000 Aqcoe2G247500 Aqcoe2G250200 Aqcoe2G251100 Aqcoe2G251900 Aqcoe2G252500 Aqcoe2G252600 Aqcoe2G253200 Aqcoe2G254200 Aqcoe2G254700 Aqcoe2G254800 Aqcoe2G255200 Aqcoe2G255400 Aqcoe2G255700 Aqcoe2G255900
Aqcoe2G256200 Aqcoe2G256400 Aqcoe2G256700 Aqcoe2G256800 Aqcoe2G257700 Aqcoe2G257900 Aqcoe2G258200 Aqcoe2G259000 Aqcoe2G259900 Aqcoe2G260000 Aqcoe2G260200 Aqcoe2G260900 Aqcoe2G262900 Aqcoe2G263400 Aqcoe2G263500 Aqcoe2G263900 Aqcoe2G264600 Aqcoe2G264700 Aqcoe2G264900 Aqcoe2G265000 Aqcoe2G265500 Aqcoe2G265600 Aqcoe2G266200 Aqcoe2G266900 Aqcoe2G267100
Aqcoe2G267200 Aqcoe2G267400 Aqcoe2G268000 Aqcoe2G268200 Aqcoe2G268800 Aqcoe2G269100 Aqcoe2G270100 Aqcoe2G270900 Aqcoe2G271000 Aqcoe2G271100 Aqcoe2G271300 Aqcoe2G271600 Aqcoe2G271800 Aqcoe2G272000 Aqcoe2G273600 Aqcoe2G274100 Aqcoe2G274200 Aqcoe2G274900 Aqcoe2G275100 Aqcoe2G275500 Aqcoe2G276400 Aqcoe2G276800 Aqcoe2G277100 Aqcoe2G277300 Aqcoe2G277400
Aqcoe2G277700 Aqcoe2G278100 Aqcoe2G278300 Aqcoe2G278500 Aqcoe2G279000 Aqcoe2G279100 Aqcoe2G279300 Aqcoe2G280000 Aqcoe2G280200 Aqcoe2G280700 Aqcoe2G280900 Aqcoe2G281600 Aqcoe2G281700 Aqcoe2G281800 Aqcoe2G282100 Aqcoe2G282600 Aqcoe2G282900 Aqcoe2G283200 Aqcoe2G283500 Aqcoe2G284900 Aqcoe2G285100 Aqcoe2G285200 Aqcoe2G285500 Aqcoe2G285600 Aqcoe2G286200
Aqcoe2G286500 Aqcoe2G286900 Aqcoe2G288000 Aqcoe2G288100 Aqcoe2G288200 Aqcoe2G288600 Aqcoe2G289100 Aqcoe2G289800 Aqcoe2G290000 Aqcoe2G292300 Aqcoe2G292500 Aqcoe2G292600 Aqcoe2G292900 Aqcoe2G293100 Aqcoe2G293300 Aqcoe2G294100 Aqcoe2G294800 Aqcoe2G295100 Aqcoe2G295300 Aqcoe2G295800 Aqcoe2G296200 Aqcoe2G296900 Aqcoe2G297200 Aqcoe2G297700 Aqcoe2G298200
Aqcoe2G298700 Aqcoe2G299700 Aqcoe2G300100 Aqcoe2G300600 Aqcoe2G301100 Aqcoe2G301800 Aqcoe2G302100 Aqcoe2G302300 Aqcoe2G304100 Aqcoe2G304900 Aqcoe2G305000 Aqcoe2G305500 Aqcoe2G305600 Aqcoe2G305800 Aqcoe2G306000 Aqcoe2G306700 Aqcoe2G307000 Aqcoe2G307100 Aqcoe2G307600 Aqcoe2G307700 Aqcoe2G307900 Aqcoe2G308300 Aqcoe2G308900 Aqcoe2G309200 Aqcoe2G309400
Aqcoe2G309600 Aqcoe2G310000 Aqcoe2G310100 Aqcoe2G310200 Aqcoe2G310300 Aqcoe2G310500 Aqcoe2G311300 Aqcoe2G311400 Aqcoe2G311500 Aqcoe2G312200 Aqcoe2G312600 Aqcoe2G314200 Aqcoe2G315500 Aqcoe2G315600 Aqcoe2G315900 Aqcoe2G317200 Aqcoe2G317300 Aqcoe2G317400 Aqcoe2G318500 Aqcoe2G319400 Aqcoe2G319500 Aqcoe2G319800 Aqcoe2G320200 Aqcoe2G320400 Aqcoe2G320800
Aqcoe2G321100 Aqcoe2G321600 Aqcoe2G322500 Aqcoe2G322900 Aqcoe2G323900 Aqcoe2G324200 Aqcoe2G324500 Aqcoe2G324600 Aqcoe2G325400 Aqcoe2G326200 Aqcoe2G327000 Aqcoe2G327100 Aqcoe2G327500 Aqcoe2G327900 Aqcoe2G328000 Aqcoe2G328300 Aqcoe2G329600 Aqcoe2G330300 Aqcoe2G330400 Aqcoe2G330500 Aqcoe2G330800 Aqcoe2G331000 Aqcoe2G332300 Aqcoe2G332400 Aqcoe2G332500
Aqcoe2G332700 Aqcoe2G333200 Aqcoe2G333500 Aqcoe2G333700 Aqcoe2G333800 Aqcoe2G334000 Aqcoe2G334300 Aqcoe2G334400 Aqcoe2G335100 Aqcoe2G335300 Aqcoe2G335600 Aqcoe2G336100 Aqcoe2G337000 Aqcoe2G337600 Aqcoe2G338000 Aqcoe2G338100 Aqcoe2G338800 Aqcoe2G338900 Aqcoe2G339200 Aqcoe2G339400 Aqcoe2G339700 Aqcoe2G340000 Aqcoe2G341200 Aqcoe2G341600 Aqcoe2G341700
Aqcoe2G343000 Aqcoe2G343900 Aqcoe2G344300 Aqcoe2G344700 Aqcoe2G346400 Aqcoe2G348600 Aqcoe2G348800 Aqcoe2G348900 Aqcoe2G349000 Aqcoe2G349100 Aqcoe2G349400 Aqcoe2G349700 Aqcoe2G349900 Aqcoe2G350000 Aqcoe2G350100 Aqcoe2G350300 Aqcoe2G350500 Aqcoe2G351500 Aqcoe2G351900 Aqcoe2G352500 Aqcoe2G352700 Aqcoe2G353200 Aqcoe2G353400 Aqcoe2G353500 Aqcoe2G354800
Aqcoe2G355100 Aqcoe2G355300 Aqcoe2G355700 Aqcoe2G356000 Aqcoe2G356300 Aqcoe2G356500 Aqcoe2G357900 Aqcoe2G358300 Aqcoe2G358400 Aqcoe2G358500 Aqcoe2G359500 Aqcoe2G359800 Aqcoe2G360500 Aqcoe2G360800 Aqcoe2G360900 Aqcoe2G361100 Aqcoe2G361300 Aqcoe2G361400 Aqcoe2G362100 Aqcoe2G362400 Aqcoe2G362600 Aqcoe2G363400 Aqcoe2G363500 Aqcoe2G364600 Aqcoe2G365100
Aqcoe2G365500 Aqcoe2G366000 Aqcoe2G367200 Aqcoe2G367400 Aqcoe2G368100 Aqcoe2G368800 Aqcoe2G369500 Aqcoe2G369900 Aqcoe2G370000 Aqcoe2G370600 Aqcoe2G371300 Aqcoe2G372100 Aqcoe2G372200 Aqcoe2G372500 Aqcoe2G373200 Aqcoe2G373400 Aqcoe2G375200 Aqcoe2G375300 Aqcoe2G375400 Aqcoe2G375800 Aqcoe2G376000 Aqcoe2G376500 Aqcoe2G376700 Aqcoe2G376800 Aqcoe2G376900
Aqcoe2G377100 Aqcoe2G377800 Aqcoe2G377900 Aqcoe2G378800 Aqcoe2G379800 Aqcoe2G379900 Aqcoe2G380200 Aqcoe2G381200 Aqcoe2G381300 Aqcoe2G381400 Aqcoe2G383300 Aqcoe2G383800 Aqcoe2G384500 Aqcoe2G385000 Aqcoe2G385100 Aqcoe2G385200 Aqcoe2G385400 Aqcoe2G386200 Aqcoe2G386500 Aqcoe2G387200 Aqcoe2G387600 Aqcoe2G387700 Aqcoe2G388200 Aqcoe2G388700 Aqcoe2G388900
Aqcoe2G389100 Aqcoe2G390800 Aqcoe2G391000 Aqcoe2G391200 Aqcoe2G391400 Aqcoe2G392100 Aqcoe2G393600 Aqcoe2G393900 Aqcoe2G394200 Aqcoe2G394900 Aqcoe2G396400 Aqcoe2G396800 Aqcoe2G397900 Aqcoe2G398500 Aqcoe2G398700 Aqcoe2G399300 Aqcoe2G399400 Aqcoe2G400300 Aqcoe2G400600 Aqcoe2G400800 Aqcoe2G401800 Aqcoe2G402300 Aqcoe2G402600 Aqcoe2G402800 Aqcoe2G403400
Aqcoe2G403700 Aqcoe2G404400 Aqcoe2G404900 Aqcoe2G405200 Aqcoe2G405900 Aqcoe2G406900 Aqcoe2G407200 Aqcoe2G408400 Aqcoe2G408600 Aqcoe2G408700 Aqcoe2G408900 Aqcoe2G409100 Aqcoe2G409400 Aqcoe2G409800 Aqcoe2G410400 Aqcoe2G410700 Aqcoe2G410900 Aqcoe2G412700 Aqcoe2G413400 Aqcoe2G413900 Aqcoe2G414900 Aqcoe2G415200 Aqcoe2G415900 Aqcoe2G416100 Aqcoe2G416300
Aqcoe2G416600 Aqcoe2G417500 Aqcoe2G418000 Aqcoe2G419700 Aqcoe2G420300 Aqcoe2G420900 Aqcoe2G421300 Aqcoe2G422300 Aqcoe2G422500 Aqcoe2G422800 Aqcoe2G423100 Aqcoe2G423200 Aqcoe2G423500 Aqcoe2G423700 Aqcoe2G423800 Aqcoe2G424000 Aqcoe2G424100 Aqcoe2G424700 Aqcoe2G424800 Aqcoe2G425400 Aqcoe2G425900 Aqcoe2G426900 Aqcoe2G427100 Aqcoe2G427300 Aqcoe2G427400
Aqcoe2G427900 Aqcoe2G428000 Aqcoe2G430200 Aqcoe2G431100 Aqcoe2G432100 Aqcoe2G432800 Aqcoe2G433300 Aqcoe2G433400 Aqcoe2G433700 Aqcoe2G433800 Aqcoe2G434700 Aqcoe2G434800 Aqcoe2G435000 Aqcoe2G435800 Aqcoe2G436500 Aqcoe2G436700 Aqcoe2G436900 Aqcoe2G437000 Aqcoe2G437900 Aqcoe2G438100 Aqcoe2G438200 Aqcoe2G438500 Aqcoe2G438800 Aqcoe2G438900 Aqcoe3G000800
